# LOC103319347 targets

Organism: Prunus mume
Source: PlantRegMap
Method: promoter scan with the factor's binding motif, no further support

Genes with the motif in their promoter (1219):
LOC103324532, LOC103334214, LOC103320032, LOC103330180, LOC103336733, LOC103335401, LOC103327096, LOC103332598, LOC103337472, LOC107880259, LOC107881383, LOC107880102, LOC107880277, LOC103318901, LOC103330496, LOC103322124, LOC103326454, LOC103332006, LOC107881671, LOC103331617, LOC107881376, LOC103335287, LOC103343052, LOC103329914, LOC103333093,
LOC103326198, LOC103322834, LOC103335440, LOC103337721, LOC103324314, LOC103343441, LOC103341613, LOC103342047, LOC103318784, LOC103321125, LOC103331221, LOC103343261, LOC107881707, LOC103335531, LOC103324457, LOC103328902, TRNAG-CCC, LOC103330976, LOC103322102, LOC103341288, LOC103339266, LOC103324188, LOC103330848, LOC103328272, LOC103339740,
LOC103329382, LOC103321079, LOC103321686, LOC103334004, LOC103331530, LOC103344584, LOC103336266, LOC107880545, LOC103322585, LOC107880815, LOC103321002, LOC103343045, LOC103332934, LOC107882062, LOC103329679, LOC103323632, LOC103323616, LOC103329491, LOC103325883, LOC103322873, LOC103326598, LOC103342672, LOC103332818, LOC103338066, LOC103324331,
LOC103323386, LOC103344467, LOC103323250, LOC103328307, LOC107880135, TRNAV-CAC, LOC103320134, LOC103344362, LOC103333515, LOC103319726, LOC103337722, LOC103319879, LOC103344436, LOC103341629, LOC103332330, LOC103344245, LOC103340739, LOC103336641, LOC103332087, LOC103326240, LOC103323502, LOC103331939, LOC103341877, LOC103323167, LOC103337846,
LOC103326216, LOC103329470, LOC103333410, LOC107881138, LOC103324559, LOC103324992, LOC103320862, LOC103323279, LOC103326360, LOC103328922, LOC103344495, LOC103322821, LOC103343914, LOC103339173, LOC103340450, LOC103334844, LOC103343239, LOC103337882, LOC103325744, LOC103325751, LOC103331621, LOC103325601, LOC103333510, LOC103320194, LOC107881709,
LOC103340410, LOC103325702, LOC103335106, LOC103323497, LOC103321412, LOC103332763, LOC103336753, LOC103336659, LOC103337247, LOC107881078, LOC103342706, LOC103343165, LOC103319334, LOC103334213, LOC107881743, LOC103325682, LOC103320613, LOC103337610, LOC103331099, LOC103325719, LOC103321007, LOC103331465, LOC103335354, LOC103326444, LOC103326912,
LOC103328779, LOC103341984, LOC107881855, LOC103341635, LOC103323200, LOC103324661, LOC103336303, LOC103333688, LOC103334048, LOC103330076, LOC103321382, LOC103320159, LOC103340841, LOC103320691, LOC103334964, LOC107881002, LOC103320148, LOC103333113, LOC103343421, LOC103338179, LOC103318881, LOC103318782, LOC107880672, LOC103340149, LOC103323809,
LOC103332329, LOC103330666, LOC107880953, LOC103325153, LOC103331200, LOC103343109, LOC103320604, LOC103341702, LOC103336747, LOC103337301, LOC103319043, LOC103333882, LOC103324800, LOC103322770, LOC103333359, LOC103332642, LOC103320860, LOC107880080, LOC103337802, LOC103337851, LOC103329926, LOC103334710, LOC103331118, LOC103338099, LOC103342932,
LOC103333575, LOC103335858, LOC103323480, LOC103328026, LOC103340649, LOC103339317, LOC107881193, LOC103333916, LOC103338909, LOC103327702, LOC103329339, LOC107880551, LOC103330157, LOC103335284, LOC103340081, LOC103326087, LOC103319199, LOC103326501, LOC103336825, LOC103334525, LOC103342526, LOC103325689, LOC103332346, LOC103327302, LOC103342180,
LOC103336451, LOC103324456, LOC103326539, LOC103323447, LOC103340669, LOC103319051, LOC103329182, LOC103335945, LOC103323077, LOC103327747, LOC103320491, LOC103330064, LOC103336368, LOC103337503, LOC103325385, LOC107881127, LOC103319597, LOC107880392, LOC103339603, LOC103340878, LOC103344144, LOC103340139, LOC103323808, LOC103333029, LOC103323383,
LOC103339298, LOC103335351, LOC103327116, LOC103321109, LOC103326881, LOC103329581, LOC103321012, LOC103326499, LOC103332238, LOC103337074, LOC103329529, LOC103327404, LOC103335229, LOC103340025, LOC103339037, LOC103341669, LOC103339253, LOC103340708, LOC103324088, LOC103323861, LOC103338870, LOC103322574, LOC103328075, LOC103319225, LOC103333474,
LOC107881197, LOC103343576, LOC103342673, LOC103320260, LOC103322884, LOC103330762, LOC103322195, LOC103342198, LOC103329155, LOC103335653, LOC103336665, LOC103327142, LOC103320521, LOC103334694, LOC103325658, LOC103336459, LOC103342986, LOC107881914, LOC103336721, LOC103340031, LOC103322249, LOC103331058, LOC103339044, LOC103321494, LOC103327276,
LOC103342101, LOC103320400, LOC103325166, LOC103333286, LOC103332827, LOC103344147, LOC103326021, LOC107881130, LOC103329650, LOC103321545, LOC103324278, LOC103343812, LOC103325315, LOC107880828, LOC103333470, LOC107881863, LOC103333667, LOC103342656, LOC103338161, LOC103340568, LOC103332397, LOC103330435, LOC103341767, LOC103330553, LOC103322918,
LOC103336234, LOC103339703, LOC107882011, LOC103332588, LOC103340028, LOC103337992, LOC103320368, LOC103335505, LOC103344680, LOC103332532, LOC103324716, LOC103333894, LOC103341336, LOC103326707, LOC103322997, LOC107881433, LOC103339886, LOC103338211, LOC103335269, LOC103326782, LOC107880757, LOC103335402, LOC103321583, LOC103330492, LOC103329270,
LOC103334965, LOC103333482, LOC103339888, LOC107881196, LOC103324739, LOC103328112, LOC103336030, LOC103333055, LOC103329340, LOC103340918, LOC103335412, LOC103318609, LOC103335422, LOC103343780, LOC103331540, LOC103336555, LOC103332606, LOC103331003, LOC103328545, LOC103334566, LOC107881399, LOC103322328, LOC103341001, LOC103342232, LOC103336510,
LOC107880316, LOC103322116, LOC107880496, LOC103331007, LOC103339384, LOC107881990, LOC107882079, LOC103321138, LOC103338865, LOC103327429, LOC103321678, LOC103324186, LOC103322704, LOC103335308, LOC103323052, LOC103338296, LOC103325257, LOC103325359, LOC103319741, LOC103329946, LOC103344313, LOC103326744, LOC107880335, LOC103338092, LOC103337085,
LOC103324986, LOC103336312, LOC103329407, LOC103338410, LOC103339725, LOC107880900, LOC103339869, LOC107880249, LOC103343469, LOC103332018, LOC103336769, LOC107881077, LOC103320443, LOC103344128, LOC103336092, LOC103329071, LOC103338165, LOC103319599, LOC103343417, LOC103337249, LOC103320829, LOC103342445, LOC103334325, LOC103338628, LOC103337840,
LOC103335019, LOC103340082, LOC103341477, LOC103343465, LOC103334000, LOC103337017, LOC103333642, LOC103337127, LOC103340259, LOC103327158, LOC107880975, LOC103343537, LOC103334371, LOC103319093, LOC103331821, LOC103325171, LOC103320230, LOC103340133, LOC103322975, LOC103340095, LOC103332624, LOC103324189, LOC103340519, LOC107881587, LOC103336819,
LOC103324152, LOC103332326, LOC107881750, LOC103337343, LOC103335015, LOC103340210, LOC103320200, LOC103318576, LOC103336118, LOC103343138, LOC103324680, LOC103339364, LOC103336558, LOC103336531, LOC103330090, LOC103342607, LOC103334906, LOC103342815, LOC103332561, LOC103322011, LOC103333492, LOC107881164, LOC103323841, LOC103342630, LOC103323488,
LOC103337538, LOC103324516, LOC103339038, LOC103341900, LOC103324425, LOC107880658, LOC103330557, LOC107881600, LOC103322186, LOC103333792, LOC103319759, LOC103333700, LOC103328944, LOC103319565, LOC103327811, LOC103339835, LOC103319860, LOC103344159, LOC103337820, LOC103322139, LOC103333308, LOC103330839, LOC103336790, LOC103333276, LOC103326995,
LOC103341341, LOC103334383, LOC103323194, LOC103334635, LOC103339042, LOC103341930, LOC103334106, LOC103338690, LOC103321383, LOC103327040, LOC103323333, LOC103330802, LOC103323604, LOC103323489, LOC103342421, LOC103332508, LOC103340706, LOC103335142, LOC103321967, LOC103326846, LOC103321788, LOC103335174, LOC103337160, LOC103321498, LOC103330508,
LOC103331966, LOC103332697, LOC103320476, LOC103319468, LOC103327222, LOC103320419, LOC103321499, LOC107881418, LOC103322651, LOC103341188, LOC103339844, LOC103343643, LOC103319333, LOC103338601, LOC103330388, LOC103342143, LOC103334349, LOC103333190, LOC103334441, LOC107880484, LOC103324714, LOC103338443, LOC103331283, LOC103324315, LOC103325543,
LOC103338914, LOC103333148, LOC107880477, LOC103340999, LOC103324042, LOC103336302, LOC103330026, LOC103332053, LOC103337165, LOC103333717, LOC103344200, LOC103328494, LOC103325471, LOC103320578, LOC103342341, LOC103343206, LOC103333031, LOC103320589, LOC103333751, LOC103332874, LOC107881874, LOC103337720, LOC103333299, LOC107881379, LOC103329412,
LOC103324052, LOC103332144, LOC103321670, LOC103338377, LOC103340009, LOC103320414, LOC103340346, LOC103334693, LOC103338954, LOC107880116, LOC103333023, LOC103342814, LOC107880276, LOC103318536, LOC103330027, LOC103322413, LOC103334460, LOC103341867, LOC103328490, LOC103341430, LOC103325665, LOC103338204, LOC103340943, LOC103343328, LOC103331037,
LOC103340068, LOC103344546, LOC103326433, LOC107882013, LOC103341692, LOC103324290, LOC103322082, LOC103327189, LOC103344037, LOC103335770, LOC103321181, LOC103338744, LOC103336470, LOC103337898, LOC103340280, LOC103339406, LOC103334914, LOC103323032, LOC103331616, LOC103330355, LOC103324799, LOC103325475, LOC103320924, LOC103319800, LOC107880278,
LOC103322565, LOC103335210, LOC103325343, LOC103319591, LOC103319675, LOC103325409, LOC103332323, LOC103324193, LOC107881559, LOC103331117, LOC103341753, LOC103340390, LOC103318876, LOC103341604, LOC103340354, LOC103332159, LOC103337211, LOC103337545, LOC103327984, LOC103341414, LOC103338284, LOC103333208, LOC103328640, LOC103326395, LOC103334820,
LOC103338958, LOC107880814, LOC103338584, LOC107881192, LOC103331449, LOC103322243, LOC103331481, LOC103338769, LOC103320706, LOC103327518, LOC103327519, LOC103326905, LOC107880991, LOC103327177, LOC103325706, LOC103319733, LOC103328243, LOC103324094, LOC103327119, LOC103325961, LOC103340174, LOC103322344, LOC103338289, LOC103318538, LOC103323370,
LOC103326347, LOC103344097, LOC103324780, LOC103337717, LOC103343723, LOC103320825, LOC103344632, LOC103320198, LOC103321952, LOC103322663, LOC103323421, LOC103334047, LOC103341639, LOC103341257, LOC103322831, LOC103333300, LOC103325176, LOC103337435, LOC103344237, LOC103342969, LOC103328844, LOC103319212, LOC103344604, LOC103327097, LOC103344689,
LOC103340646, LOC103340939, LOC103334228, LOC103338090, LOC103339777, LOC103326085, LOC103333375, LOC107881611, LOC103339150, LOC103328634, LOC103331279, LOC103323325, LOC103341224, LOC103342693, LOC107881692, LOC103326462, LOC103338554, LOC103322845, LOC103335848, LOC103334884, LOC103332788, LOC103337972, LOC103318675, LOC103329476, LOC107881911,
LOC103323526, LOC103327034, LOC107880388, LOC103322765, LOC103325709, LOC103328994, LOC103318851, LOC103335255, LOC103331511, LOC103329034, LOC103340864, LOC103336354, LOC103328860, LOC103325023, LOC103321742, LOC103321725, LOC103340252, LOC103343324, LOC103336642, LOC103328697, LOC103324649, LOC103322143, LOC103323332, LOC103332001, LOC103325071,
LOC103343677, LOC103321921, LOC103332230, LOC103328807, LOC103344297, LOC103333391, LOC107880714, LOC103328250, LOC103327792, LOC103326909, LOC103341304, LOC103334794, LOC103328669, LOC103340179, LOC103333776, LOC103337724, LOC107880525, LOC103319656, LOC103322977, LOC103324474, LOC103332597, LOC103324409, LOC103331793, LOC103335950, LOC103318795,
LOC103340531, LOC103319819, LOC103324824, LOC107881221, LOC103342863, LOC103328252, LOC103338295, LOC103335004, LOC103332339, LOC103323679, LOC103327907, LOC103343816, LOC103335215, LOC103336000, LOC103319415, LOC103331440, LOC103319492, LOC103344455, LOC103340549, LOC103330619, LOC103343115, LOC103330244, LOC103319356, LOC107881590, LOC103340757,
LOC103343628, LOC103343695, LOC103321580, LOC107882021, LOC103337628, LOC103319996, LOC103335347, LOC103332651, LOC103329306, LOC103340902, LOC103329947, LOC103322986, LOC103323396, LOC103321949, LOC103338015, LOC103335366, LOC103324943, LOC103320110, LOC103326337, LOC107881377, LOC103340271, LOC107880946, TRNAL-AAG, LOC103322982, LOC103335562,
LOC107881806, LOC103341249, LOC103327664, LOC107881199, LOC103326759, LOC103339117, LOC103328862, LOC103324223, LOC103328313, LOC103335006, LOC103326836, LOC103340947, LOC107882083, LOC103329707, LOC103340322, LOC103327138, LOC103340936, LOC107881493, LOC103336401, LOC103330617, LOC103330275, LOC103340356, LOC103323772, LOC103323952, LOC103342260,
LOC103344380, LOC103334571, LOC103318763, LOC103340465, LOC103340923, LOC103320971, LOC103331718, LOC103328577, LOC103323111, LOC103336497, LOC103344029, LOC103330461, LOC103335097, LOC103321563, LOC103323125, LOC103320934, LOC103336898, LOC103336643, LOC103322231, LOC103333562, LOC103335131, LOC103321906, LOC103321972, LOC103326738, LOC103334234,
LOC103320331, LOC103325050, LOC103333566, LOC103322880, LOC103326965, LOC103322568, LOC103324423, LOC103319390, LOC103327207, LOC103322050, LOC103343814, LOC103318855, LOC103321211, LOC103338498, LOC103322576, LOC103336114, LOC103335922, LOC103340223, LOC103319412, LOC107880917, LOC103341684, LOC103341955, LOC103322305, LOC103331228, LOC103325604,
LOC103336994, LOC103335782, LOC103337351, LOC103338977, LOC103327081, LOC103342548, LOC103331043, LOC103338839, LOC103321637, LOC103322659, LOC107881099, LOC103342203, LOC103341527, LOC103325180, LOC103330596, LOC103322007, LOC103326427, LOC103332207, LOC103331150, LOC107880244, LOC103329579, LOC103342188, LOC103329154, LOC103344550, LOC103323687,
LOC103333611, LOC103325395, LOC103328339, LOC103332831, LOC103334126, LOC103342570, LOC103332616, LOC103342763, LOC103340890, LOC103323780, LOC103319446, LOC103326672, LOC103340275, LOC103319170, LOC103324771, LOC103319605, LOC103334452, LOC103337124, LOC103328264, LOC103320208, LOC103328414, LOC103335947, LOC103342316, LOC103321837, LOC103326737,
LOC103337307, LOC103330359, LOC103331371, LOC103342609, LOC103327092, LOC103324406, LOC103318813, LOC103339162, LOC103326400, LOC103326527, LOC103334780, LOC103330534, LOC103341391, LOC103318938, LOC103318863, LOC107880745, LOC103321708, LOC103332409, LOC103326561, LOC103337962, LOC103333149, LOC103327085, LOC103336314, LOC103332692, LOC103326560,
LOC103343621, LOC103333863, LOC103326890, LOC103331314, LOC103329937, LOC103344157, LOC103321602, LOC103330119, LOC103337095, LOC103319410, LOC103334743, LOC103334443, LOC103340350, LOC103338547, LOC103342248, LOC107880474, LOC103336970, LOC103331047, LOC103325341, LOC103334754, LOC103335724, LOC103321691, LOC103325188, LOC103329912, LOC103323467,
LOC103324217, LOC103318692, LOC103325337, LOC103341798, LOC103336756, LOC103326022, LOC103330397, LOC107881020, LOC107880679, LOC103322953, LOC103332094, LOC103334827, LOC103340152, LOC103338751, LOC103324260, LOC103341327, LOC103319619, LOC103344154, LOC103325596, LOC103321223, LOC103335995, LOC103335939, LOC103318647, LOC103327566, LOC103341688,
LOC103325396, LOC103342394, LOC103344099, LOC103329660, LOC103333685, LOC103330953, LOC103341334, LOC103336148, LOC103338887, LOC103327301, LOC103330297, LOC103328833, LOC107881149, LOC103323533, LOC103341652, LOC103337857, LOC103320413, LOC103322412, LOC107880945, LOC103335010, LOC103318856, LOC103340602, LOC103331370, LOC103330772, LOC107881321,
LOC103326642, LOC103328480, LOC103320399, LOC103335321, LOC103321080, LOC103325701, LOC103324066, LOC103342120, LOC103342096, LOC107881093, LOC103333080, LOC103339881, LOC103330658, LOC103337182, LOC103332832, LOC103339220, LOC103343367, LOC103321506, LOC103329301, LOC103326726, LOC103339842, LOC103330960, LOC103342158, LOC107880527, LOC103322699,
LOC103321043, LOC103325586, LOC103333104, LOC103339708, LOC103343093, LOC103331210, LOC103338122, LOC103327411, LOC103328451, LOC103329970, LOC103318748, LOC103318942, LOC103344054, LOC103324923, LOC103334269, LOC103328688, LOC103329560, LOC103325381, LOC103320135, LOC107880268, LOC103328265, LOC103341895, LOC103332031, LOC103341915, LOC103341782,
LOC103332306, LOC103344150, LOC103342122, LOC103340632, LOC103326725, LOC103334678, LOC103324404, LOC107880533, LOC103323799, LOC103330541, LOC103340254, LOC103333484, LOC107880066, LOC103321477, LOC103342023, LOC103344477, LOC107881947, LOC103320179, LOC107880981, LOC107880264, LOC107881567, LOC103336322, LOC103339098, LOC107880404, LOC103327229,
LOC103327525, LOC103327099, LOC103337513, LOC103327751, LOC103318673, LOC103323429, LOC103327231, LOC103339176, LOC103320406, LOC103339716, LOC103322961, LOC103334623, LOC103325631, LOC103333695, LOC107881017, LOC103333292, LOC103322695, LOC103340338, LOC103334303, LOC103340629, LOC103328110, LOC103337961, LOC103332129, LOC103336268, LOC103331125,
LOC103327608, LOC103340927, LOC103330730, LOC103325758, LOC103344499, LOC103334050, LOC103321103, LOC103321789, LOC103332494, LOC103338652, LOC107881577, LOC103344067, LOC103324922, LOC107880072, LOC103328685, LOC103338427, LOC103333990, LOC103332376, LOC103324077, LOC103328091, LOC103340341, LOC103343968, LOC103334593, LOC107881185, LOC107880430,
LOC103327090, LOC103340732, LOC103327273, LOC103319332, LOC103340777, LOC103322759, LOC103322240, LOC103342796, LOC103344570, LOC103329058, LOC103328657, LOC103329450, LOC103333343, LOC103324392, LOC103341958, LOC103324758, LOC103320895, LOC103337506, LOC103326500, LOC103334727, LOC103339553, LOC103341303, LOC103330569, LOC103320620, LOC103341197,
LOC103342342, LOC103323688, LOC103321301, LOC103343859, LOC103321902, LOC103332281, LOC103325119, LOC103325138, LOC103324696, LOC103328836, LOC107881426, LOC103319109, LOC103338205, LOC103319681, LOC107880513, LOC103334318, LOC103326312, LOC103331297, LOC103323957

Product: ethylene-responsive transcription factor ERF021-like
